Ubiquinone biosynthesis in Candidatus Koribacter versatilis Ellin345

Genome GCF_000014005.1 (Acidobacteriota); 6 of 9 orthologous groups present.

- UbiA, 4-hydroxybenzoate polyprenyltransferase (COG0382; EC 2.5.1.39): ACID345_RS18685 (WP_011524412.1, 287 aa)
  an all-trans-polyprenyl diphosphate + 4-hydroxybenzoate = a 4-hydroxy-3-(all-trans-polyprenyl)benzoate + diphosphate
- UbiD, 3-polyprenyl-4-hydroxybenzoate decarboxylase catalytic subunit (COG0043; EC 4.1.1.98): ACID345_RS10110 (WP_011522769.1, 520 aa)
  a 4-hydroxy-3-(all-trans-polyprenyl)benzoate + H(+) = a 2-(all-trans-polyprenyl)phenol + CO2
- UbiX, 3-polyprenyl-4-hydroxybenzoate decarboxylase partner subunit (COG0163; EC 2.5.1.129): ACID345_RS06945 (WP_011522153.1, 197 aa)
  dimethylallyl phosphate + FMNH2 = prenylated FMNH2 + phosphate
- UbiH, 2-polyprenyl-6-methoxyphenol hydroxylase (COG0654; EC 1.14.13.240): ACID345_RS03490 (WP_011521488.1, 453 aa), ACID345_RS21375 (WP_011524915.1, 476 aa)
  a 2-(all-trans-polyprenyl)phenol + NADPH + O2 + H(+) = a 3-(all-trans-polyprenyl)benzene-1,2-diol + NADP(+) + H2O
- AarF, Probable protein kinase of UbiI (COG0661): ACID345_RS01845 (WP_011521166.1, 562 aa)
- UbiG, 2-polyprenyl-6-hydroxyphenol methylase (COG2227; EC 2.1.1.222): ACID345_RS11800 (WP_011523091.1, 229 aa), ACID345_RS16130 (WP_011523927.1, 261 aa), ACID345_RS16875 (WP_148210145.1, 259 aa), ACID345_RS23440 (WP_011525301.1, 198 aa)
  a 3-(all-trans-polyprenyl)benzene-1,2-diol + S-adenosyl-L-methionine = a 2-methoxy-6-(all-trans-polyprenyl)phenol + S-adenosyl-L-homocysteine + H(+)
Not found in this genome: UbiC (COG3161), COQ7 (COG2941), COQ4 (COG5031)
